EMBL GEMs Wenzhouxiangella marina KCTC 42284: Transport, Outer Membrane Porin
Organism: Wenzhouxiangella marina KCTC 42284
51 reactions and 3 genes.
The model file names no subsystems; reactions are grouped by the subsystem or pathway that their identifiers have in BiGG, VMH, KEGG or MetaCyc, so a group may be only a fragment of its pathway.

1. Acetoacetate transport via diffusion (extracellular to periplasm) (ACACtex)
   Acetoacetate [extracellular space] <-> Acetoacetate [periplasm]

2. Acetate transport via diffusion (extracellular to periplasm) (ACtex)
   Acetate [extracellular space] <-> Acetate [periplasm]
   Genes: WP_049726248.1

3. D-alanyl-D-alanine (DalaDala) transport via diffusion (extracellular to periplasm) (ALAALAtex)
   D-Alanyl-D-alanine [extracellular space] <-> D-Alanyl-D-alanine [periplasm]

4. GlcNAc-anhMurNAc transport via diffusion (extracellular to periplasm) (ANHGMtex)
   N-Acetyl-D-glucosamine(anhydrous)N-Acetylmuramic acid [extracellular space] <-> N-Acetyl-D-glucosamine(anhydrous)N-Acetylmuramic acid [periplasm]

5. L-aspartate transport via diffusion (extracellular to periplasm) (ASPtex)
   L-Aspartate [extracellular space] <-> L-Aspartate [periplasm]

6. Butyrate transport via diffusion (extracellular to periplasm) (BUTtex)
   Butyrate (n-C4:0) [extracellular space] <-> Butyrate (n-C4:0) [periplasm]
   Genes: WP_049726248.1

7. Calcium (Ca+2) transport via diffusion (extracellular to periplasm) (CA2tex), EC 3.6.3.8
   Calcium [extracellular space] <-> Calcium [periplasm]
   Genes: WP_049726248.1

8. Cadmium (Cd+2) transport via diffusion (extracellular to periplasm) (CD2tex)
   Cadmium [extracellular space] <-> Cadmium [periplasm]
   Genes: WP_049726248.1

9. L-Cysteinylglycine transport via diffusion (extracellular to periplasm) (CGLYtex)
   Cys-Gly [extracellular space] <-> Cys-Gly [periplasm]

10. Chloride (Cl-1) transport via diffusion (extracellular to periplasm) (CLtex)
   Chloride [extracellular space] <-> Chloride [periplasm]
   Genes: WP_049726248.1

11. CO2 transport via diffusion (extracellular to periplasm) (CO2tex)
   CO2 [extracellular space] <-> CO2 [periplasm]
   Genes: WP_049726248.1

12. Cobalt (Co+2) transport via diffusion (extracellular to periplasm) (COBALT2tex)
   Co2+ [extracellular space] <-> Co2+ [periplasm]
   Genes: WP_049726248.1

13. Copper (Cu+2) transport via diffusion (extracellular to periplasm) (CU2tex)
   Cu2+ [extracellular space] <-> Cu2+ [periplasm]
   Genes: WP_049726248.1

14. L-cysteine transport via diffusion (extracellular to periplasm) (CYStex)
   L-Cysteine [extracellular space] <-> L-Cysteine [periplasm]

15. D-Alanine transport via diffusion (extracellular to periplasm) (DALAtex)
   D-Alanine [extracellular space] <-> D-Alanine [periplasm]

16. Decanoate transport via diffusion (extracellular to periplasm) (DCAtex)
   Decanoate (n-C10:0) [extracellular space] <-> Decanoate (n-C10:0) [periplasm]

17. Ethanol transport via diffusion (extracellular to periplasm) (ETOHtex)
   Ethanol [extracellular space] <-> Ethanol [periplasm]
   Genes: WP_049726248.1

18. Iron (II) transport via diffusion (extracellular to periplasm) (FE2tex)
   Fe2+ [extracellular space] <-> Fe2+ [periplasm]
   Genes: WP_049726248.1

19. Iron (III) transport via diffusion (extracellular to periplasm) (FE3tex)
   Fe3+ [extracellular space] <-> Fe3+ [periplasm]
   Genes: WP_049726248.1

20. Formate transport via diffusion (extracellular to periplasm) (FORtex)
   Formate [extracellular space] <-> Formate [periplasm]
   Genes: WP_049726248.1

21. Glycero-3-phosphoethanolamine transport via diffusion (extracellular to periplasm) (G3PEtex)
   Sn-Glycero-3-phosphoethanolamine [extracellular space] <-> Sn-Glycero-3-phosphoethanolamine [periplasm]

22. D-gluconate transport via diffusion (extracellular to periplasm) (GLCNtex)
   D-Gluconate [extracellular space] <-> D-Gluconate [periplasm]

23. D-glucuronat transport via diffusion (extracellular to periplasm) (GLCURtex)
   D-Glucuronate [extracellular space] <-> D-Glucuronate [periplasm]
   Genes: WP_049726248.1

24. Glycerol transport via diffusion (extracellular to periplasm) (GLYCtex)
   Glycerol [extracellular space] <-> Glycerol [periplasm]
   Genes: WP_049726248.1

25. H2O transport via diffusion (extracellular to periplasm) (H2Otex)
   H2O [extracellular space] <-> H2O [periplasm]
   Genes: WP_049725117.1 or WP_049726248.1 or WP_082169481.1 (can also be spontaneous)

26. Hydrogen transport via diffusion (extracellular to periplasm) (H2tex)
   H2 [extracellular space] <-> H2 [periplasm]
   Genes: WP_049726248.1

27. Proton transport via diffusion (extracellular to periplasm) (Htex)
   H+ [extracellular space] <-> H+ [periplasm]
   Genes: WP_049726248.1

28. Hypoxanthine transport via diffusion (extracellular to periplasm) (HYXNtex)
   Hypoxanthine [extracellular space] <-> Hypoxanthine [periplasm]
   Genes: WP_049726248.1

29. L-isoleucine transport via diffusion (extracellular to periplasm) (ILEtex)
   L-Isoleucine [extracellular space] <-> L-Isoleucine [periplasm]
   Genes: WP_049726248.1

30. Indole transport via diffusion (extracellular to periplasm) (INDOLEtex)
   Indole [extracellular space] <-> Indole [periplasm]

31. Potassium transport via diffusion (extracellular to periplasm) (Ktex)
   Potassium [extracellular space] <-> Potassium [periplasm]
   Genes: WP_049726248.1

32. L-leucine transport via diffusion (extracellular to periplasm) (LEUtex)
   L-Leucine [extracellular space] <-> L-Leucine [periplasm]
   Genes: WP_049726248.1

33. Methanol transport via diffusion (extracellular to periplasm) (MEOHtex)
   Methanol [extracellular space] <-> Methanol [periplasm]
   Genes: WP_049726248.1

34. Magnesium (Mg+2) transport via diffusion (extracellular to periplasm) (MG2tex)
   Magnesium [extracellular space] <-> Magnesium [periplasm]
   Genes: WP_049726248.1

35. Manganese (Mn+2) transport via diffusion (extracellular to periplasm) (MNtex)
   Mn2+ [extracellular space] <-> Mn2+ [periplasm]
   Genes: WP_049726248.1

36. Nitrious oxide transport via diffusion (extracellular to periplasm) (N2Otex)
   Nitrous oxide [extracellular space] <-> Nitrous oxide [periplasm]

37. Sodium transport via diffusion (extracellular to periplasm) (NAtex)
   Sodium [extracellular space] <-> Sodium [periplasm]
   Genes: WP_049726248.1

38. Ammonia transport via diffusion (extracellular to periplasm) (NH4tex)
   Ammonium [extracellular space] <-> Ammonium [periplasm]
   Genes: WP_049726248.1 (can also be spontaneous)

39. Nickel transport via diffusion (extracellular to periplasm) (NI2tex)
   Nickel [extracellular space] <-> Nickel [periplasm]
   Genes: WP_049726248.1

40. Nitrite transport via diffusion (extracellular to periplasm) (NO2tex)
   Nitrite [extracellular space] <-> Nitrite [periplasm]
   Genes: WP_049726248.1

41. Nitrate transport via diffusion (extracellular to periplasm) (NO3tex)
   Nitrate [extracellular space] <-> Nitrate [periplasm]
   Genes: WP_049726248.1

42. Octanoate transport via diffusion (extracellular to periplasm) (OCTAtex)
   Octanoate (n-C8:0) [extracellular space] <-> Octanoate (n-C8:0) [periplasm]

43. Phosphate transport via diffusion (extracellular to periplasm) (PItex)
   Phosphate [extracellular space] <-> Phosphate [periplasm]
   Genes: WP_049726248.1

44. Propionate transport via diffusion (PPAtex)
   Propionate (n-C3:0) [extracellular space] <-> Propionate (n-C3:0) [periplasm]
   Genes: WP_049726248.1

45. L-Prolinylglycine transport via diffusion (extracellular to periplasm) (PROGLYtex)
   L-Prolinylglycine [extracellular space] <-> L-Prolinylglycine [periplasm]

46. Pyruvate transport via diffusion (extracellular to periplasm) (PYRtex)
   Pyruvate [extracellular space] <-> Pyruvate [periplasm]
   Genes: WP_049726248.1

47. Sulfate transport via diffusion (extracellular to periplasm) (SO4tex)
   Sulfate [extracellular space] <-> Sulfate [periplasm]
   Genes: WP_049726248.1

48. D-tartrate transport via diffusion (extracellular to periplasm) (TARTRDtex)
   D-tartrate [extracellular space] <-> D-tartrate [periplasm]

49. Trehalose transport via diffusion (extracellular to periplasm) (TREtex)
   Trehalose [extracellular space] <-> Trehalose [periplasm]

50. L-valine transport via diffusion (extracellular to periplasm) (VALtex)
   L-Valine [extracellular space] <-> L-Valine [periplasm]
   Genes: WP_049726248.1

51. Zinc (Zn+2) transport via diffusion (extracellular to periplasm) (Zn2tex)
   Zinc [extracellular space] <-> Zinc [periplasm]
   Genes: WP_049726248.1